A KEGG organism pathway
Organism: Nitrosopumilus cobalaminigenes (Prokaryotes > Archaea > Nitrososphaerota > Nitrosopumilus)
The steps and any description are KEGG's general ones. This genome's genes are matched to them by orthology.

## Reaction sequence 1 (genes listed for only part of it)
(1) L-Aspartate => 4-Phospho-L-aspartate. ATP + L-Aspartate <=> ADP + 4-Phospho-L-aspartate (R00480, EC 2.7.2.4). Catalysed by aspartate kinase: C5F47_00945, C5F47_09060.
(2) 4-Phospho-L-aspartate => L-Aspartate 4-semialdehyde. L-Aspartate 4-semialdehyde + Orthophosphate + NADP+ <=> 4-Phospho-L-aspartate + NADPH + H+ (R02291, EC 1.2.1.11). Catalysed by aspartate-semialdehyde dehydrogenase: asd (C5F47_08315).
(3) L-Aspartate 4-semialdehyde <=> L-Homoserine. L-Homoserine + NAD+ <=> L-Aspartate 4-semialdehyde + NADH + H+ (R01773, EC 1.1.1.3). Catalysed by homoserine dehydrogenase: C5F47_05585. Alternatively: L-Homoserine + NADP+ <=> L-Aspartate 4-semialdehyde + NADPH + H+ (R01775, EC 1.1.1.3). Catalysed by homoserine dehydrogenase: C5F47_05585.
(4) L-Homoserine <=> O-Succinyl-L-homoserine. Reaction R01777. No gene is listed for this step.
(5) O-Succinyl-L-homoserine => L-Cystathionine. Reaction R03260. No gene is listed for this step.
(6) From the product of step 3: L-Homoserine => O-Phospho-L-homoserine. ATP + L-Homoserine <=> ADP + O-Phospho-L-homoserine (R01771, EC 2.7.1.39). Catalysed by homoserine kinase: C5F47_00205.
(7) O-Phospho-L-homoserine => L-Cystathionine. Reaction R13363. No gene is listed for this step.
(8) L-Cystathionine => L-Homocysteine. Reaction R01286. No gene is listed for this step.
(9) L-Homocysteine => L-Methionine. 5-Methyltetrahydrofolate + L-Homocysteine <=> Tetrahydrofolate + L-Methionine (R00946, EC 2.1.1.13). Catalysed by 5-methyltetrahydrofolate--homocysteine methyltransferase: C5F47_06895, C5F47_06900.

## Reaction sequence 2 (genes listed for only part of it)
(1) L-Methionine => S-Adenosyl-L-methionine. Orthophosphate + Diphosphate + S-Adenosyl-L-methionine <=> ATP + L-Methionine + H2O (R00177, EC 2.5.1.6). Catalysed by S-adenosylmethionine synthetase: C5F47_00485.
(2) S-Adenosyl-L-methionine => S-Adenosyl-L-homocysteine. Reaction R04858. No gene is listed for this step.
(3) S-Adenosyl-L-homocysteine => L-Homocysteine. S-Adenosyl-L-homocysteine + H2O <=> Adenosine + L-Homocysteine (R00192, EC 3.13.2.1). Catalysed by adenosylhomocysteinase: C5F47_03720.
(4) L-Serine + L-Homocysteine => L-Cystathionine. Reaction R01290. No gene is listed for this step.

## Further reactions
* 5'-Methylthioadenosine => S-Methyl-5-thio-D-ribose 1-phosphate. 5'-Methylthioadenosine + Orthophosphate <=> Adenine + S-Methyl-5-thio-D-ribose 1-phosphate (R01402, EC 2.4.2.28). Catalysed by 5'-methylthioadenosine phosphorylase: C5F47_07445.
* S-Methyl-5-thio-D-ribose 1-phosphate <=> S-Methyl-5-thio-D-ribulose 1-phosphate (R04420, EC 5.3.1.23). Catalysed by methylthioribose-1-phosphate isomerase: mtnA (C5F47_00820).
* O-Acetyl-L-serine + Hydrogen sulfide => L-Cysteine. O-Acetyl-L-serine + Hydrogen sulfide <=> L-Cysteine + Acetate (R00897, EC 2.5.1.47). Catalysed by cysteine synthase: C5F47_07955.
* 2-Oxobutanoate <=> (S)-2-Aminobutanoate. (S)-2-Aminobutanoate + 2-Oxoglutarate <=> 2-Oxobutanoate + L-Glutamate (R10991, EC 2.6.1.42). Catalysed by branched-chain amino acid aminotransferase: C5F47_00935, C5F47_01335.
* 3-Sulfino-L-alanine => 3-Sulfinylpyruvate. 3-Sulfino-L-alanine + 2-Oxoglutarate <=> 3-Sulfinylpyruvate + L-Glutamate (R02619, EC 2.6.1.1). Catalysed by aspartate aminotransferase: C5F47_02810, C5F47_04435.
* Mercaptopyruvate => Pyruvate. Mercaptopyruvate + Thioredoxin <=> Hydrogen sulfide + Pyruvate + Thioredoxin disulfide (R03105, EC 2.8.1.2). Catalysed by thiosulfate/3-mercaptopyruvate sulfurtransferase: C5F47_05685, C5F47_02325, C5F47_08720.
* L-Cysteine <=> Mercaptopyruvate. L-Cysteine + 2-Oxoglutarate <=> Mercaptopyruvate + Glutamate (R00896, EC 2.6.1.1). Catalysed by aspartate aminotransferase: C5F47_02810, C5F47_04435.
* L-Cysteate <=> 3-Sulfopyruvate. L-Cysteate + 2-Oxoglutarate <=> 3-Sulfopyruvate + L-Glutamate (R02433, EC 2.6.1.1). Catalysed by aspartate aminotransferase: C5F47_02810, C5F47_04435.
* 3-Phosphonooxypyruvate <=> 3-Phospho-D-glycerate. 3-Phospho-D-glycerate + NAD+ <=> 3-Phosphonooxypyruvate + NADH + H+ (R01513, EC 1.1.1.95). Catalysed by D-3-phosphoglycerate dehydrogenase / 2-oxoglutarate reductase: C5F47_06850.
* O-Phospho-L-serine => L-Cysteine. O-Phospho-L-serine + Hydrogen sulfide <=> L-Cysteine + Orthophosphate (R07274, EC 2.5.1.47). Catalysed by cysteine synthase: C5F47_07955.
* O-Acetyl-L-serine => S-Sulfo-L-cysteine. O-Acetyl-L-serine + Thiosulfate <=> S-Sulfo-L-cysteine + Acetate (R03132, EC 2.5.1.144). Catalysed by S-sulfo-L-cysteine synthase (O-acetyl-L-serine-dependent): C5F47_05755.
* (2R)-3-Sulfolactate <=> 3-Sulfopyruvate. (2R)-3-Sulfolactate + NAD+ <=> 3-Sulfopyruvate + NADH + H+ (R07136, EC 1.1.1.37). Catalysed by malate dehydrogenase: C5F47_05705, C5F47_01795.

## Compounds on the reference map, across all species
S-Adenosyl-L-methionine; S-Adenosyl-L-homocysteine; Pyruvate; L-Alanine; L-Aspartate; Glutathione; Sulfate; L-Serine; L-Methionine; Sulfite; L-Cysteine; 2-Oxobutanoate; L-Homocysteine; 5'-Methylthioadenosine; 3-Phospho-D-glycerate; L-Homoserine; Hydrogen sulfide; Methanethiol; L-Aspartate 4-semialdehyde; L-Cystine; L-Cysteate; 3-Sulfino-L-alanine; D-Cysteine; Mercaptopyruvate; O-Acetyl-L-serine; O-Phospho-L-serine; O-Acetyl-L-homoserine; O-Succinyl-L-homoserine; S-Adenosylmethioninamine; 4-Methylthio-2-oxobutanoic acid; 1-Aminocyclopropane-1-carboxylate; L-Homocystine; Thiocysteine; Dehydroalanine; L-Cystathionine; (S)-2-Aminobutanoate; L-Methionine S-oxide; 4-Phospho-L-aspartate; 5-Methylthio-D-ribose; N-Formylmethionine; 3-Phosphonooxypyruvate; S-Inosyl-L-homocysteine; S-Ribosyl-L-homocysteine; S-Methyl-5-thio-D-ribose 1-phosphate; S-Methyl-5-thio-D-ribulose 1-phosphate; Nicotianamine; Aminoacyl-L-methionine; S-Glutathionyl-L-cysteine; 3-Sulfinylpyruvate; 3-Sulfopyruvate; 3-Mercaptolactate; S-Sulfo-L-cysteine; Ethylene; 3-(Methylthio)propanoate; Sulfur dioxide; 1-Deoxy-D-xylulose 5-phosphate; HSO3-; (S)-3-Sulfolactate; (2R)-3-Sulfolactate; 1,2-Dihydroxy-5-(methylthio)pent-1-en-3-one; 2,3-Diketo-5-methylthiopentyl-1-phosphate; 2-Hydroxy-3-keto-5-methylthiopentenyl-1-phosphate; N-Acyl-L-homoserine lactone; 5'-S-Methyl-5'-thioinosine; gamma-L-Glutamyl-L-2-aminobutyrate; Ophthalmate; S-Methyl-1-thio-D-xylulose 5-phosphate

The pathway described above: Cysteine and methionine metabolism - Nitrosopumilus cobalaminigenes
KEGG pathway ncl00270
Class: Metabolism > Amino acid metabolism

Cysteine and methionine are sulfur-containing amino acids. Cysteine is synthesized from serine through different pathways in different organism groups. In bacteria and plants, cysteine is converted from serine (via acetylserine) by transfer of hydrogen sulfide. In animals, methionine-derived homocysteine is used as sulfur source and its condensation product with serine (cystathionine) is converted to cysteine. Cysteine is metabolized to pyruvate in multiple routes. Methionine is an essential amino acid, which animals cannot synthesize. In bacteria and plants, methionine is synthesized from aspartate. S-Adenosylmethionine (SAM), synthesized from methionine and ATP, is a methyl group donor in many important transfer reactions including DNA methylation for regulation of gene expression. SAM may also be used to regenerate methionine in the methionine salvage pathway.

## Related pathways
* Glycolysis / Gluconeogenesis; Alanine, aspartate and glutamate metabolism; Glycine, serine and threonine metabolism; Valine, leucine and isoleucine biosynthesis; Taurine and hypotaurine metabolism; Glutathione metabolism; Pyruvate metabolism; Propanoate metabolism; Pantothenate and CoA biosynthesis; Terpenoid backbone biosynthesis; Sulfur metabolism
